# Glutathione metabolism - Serinus canaria (common canary)
KEGG pathway scan00480
Organism: Serinus canaria (common canary) (Eukaryotes > Animals > Birds > Passeriformes)
Genes are placed on KEGG's reference pathway by orthology. The organism may not use every step.
Class: Metabolism > Metabolism of other amino acids

## Glutathione biosynthesis, glutamate => glutathione (module M00118, complete in this genome)
1) L-Glutamate => gamma-L-Glutamyl-L-cysteine. ATP + L-Glutamate + L-Cysteine <=> ADP + Orthophosphate + gamma-L-Glutamyl-L-cysteine (R00894, EC 6.3.2.2). Catalysed by glutamate---cysteine ligase catalytic subunit: GCLC (103820009); glutamate---cysteine ligase regulatory subunit: GCLM (103815136).
2) gamma-L-Glutamyl-L-cysteine => Glutathione. ATP + gamma-L-Glutamyl-L-cysteine + Glycine <=> ADP + Orthophosphate + Glutathione (R00497, EC 6.3.2.3). Catalysed by glutathione synthase: GSS (103818595).

## Further reactions
gamma-L-Glutamyl-L-cysteine => L-Cysteine + 5-Oxoproline. gamma-L-Glutamyl-L-cysteine <=> 5-Oxoproline + L-Cysteine (R02743, EC 4.3.2.9). Catalysed by gamma-glutamylcyclotransferase: GGCT (103813162).
NADPH + Glutathione disulfide => NADP+ + Glutathione. 2 Glutathione + NADP+ <=> Glutathione disulfide + NADPH + H+ (R00115, EC 1.8.1.7). Catalysed by glutathione reductase (NADPH): GSR (103823421).
Glutathione => Glutathione disulfide. Hydrogen peroxide + 2 Glutathione <=> Glutathione disulfide + 2 H2O (R00274, EC 1.11.1.9). Catalysed by glutathione peroxidase: GPX7 (103815025), GPX1 (103816986), GPX3 (103817314), GPX8 (103821032), GPX2 (103822167).
Glutathione => Cys-Gly + L-Glutamate. Glutathione + H2O <=> Cys-Gly + L-Glutamate (R00494, EC 3.4.19.13). Catalysed by gamma-glutamyltranspeptidase / glutathione hydrolase: GGT7 (103823662); gamma-glutamyltranspeptidase / glutathione hydrolase / leukotriene-C4 hydrolase: GGT5 (103818008), GGT1 (103818010).
Cys-Gly => Glycine + L-Cysteine. Cys-Gly + H2O <=> L-Cysteine + Glycine (R00899, EC 3.4.11.1, 3.4.11.2). Catalysed by aminopeptidase N: ANPEP (103816279); cytosol aminopeptidase: LAP3 (103826143).
Glutathione + L-Amino acid => (5-L-Glutamyl)-L-amino acid + Cys-Gly. Glutathione + L-Amino acid <=> Cys-Gly + (5-L-Glutamyl)-L-amino acid (R01262, EC 2.3.2.2). Catalysed by gamma-glutamyltranspeptidase / glutathione hydrolase: GGT7; gamma-glutamyltranspeptidase / glutathione hydrolase / leukotriene-C4 hydrolase: GGT5, GGT1.
(5-L-Glutamyl)-L-amino acid <=> 5-Oxoproline + L-Amino acid (R03749, EC 4.3.2.9). Catalysed by gamma-glutamylcyclotransferase: GGCT.
Glutathione => Glutathione disulfide. Insulin + 2 Glutathione <=> Reduced insulin + Glutathione disulfide (R02824, EC 1.8.4.2). Catalysed by protein-disulfide reductase (glutathione): TXNDC12 (103815017).
Glutathione => Glutathione disulfide. Lipid hydroperoxide + 2 Glutathione <=> Lipid + Glutathione disulfide + 2 H2O (R03167, EC 1.11.1.12). Catalysed by phospholipid-hydroperoxide glutathione peroxidase: GPX4 (115483836).
RX + Glutathione => R-S-Glutathione. RX + Glutathione <=> Halide + R-S-Glutathione (R03522, EC 2.5.1.18). Catalysed by glutathione S-transferase: 103813840, GSTT2B (103817999), 103818000, 103820060, 103820069, 103820080, GSTA1 (103820090), MGST1 (103820485), 103822348, 103822424, MGST2 (103822542), MGST3 (103823372), 115483824, 115484960; prostaglandin-H2 D-isomerase / glutathione transferase: HPGDS (103826041); glutathione S-transferase kappa 1: GSTK1 (103827178); glutathione transferase: LANCL1 (103814574).
R-S-Glutathione => R-S-Cysteinylglycine + L-Glutamate. R-S-Glutathione + H2O <=> R-S-Cysteinylglycine + L-Glutamate (R03916, EC 2.3.2.2). Catalysed by gamma-glutamyltranspeptidase / glutathione hydrolase: GGT7; gamma-glutamyltranspeptidase / glutathione hydrolase / leukotriene-C4 hydrolase: GGT5, GGT1.
R-S-Cysteinylglycine => S-Substituted L-cysteine + Glycine. R-S-Cysteinylglycine + H2O <=> S-Substituted L-cysteine + Glycine (R04951, EC 3.4.11.1, 3.4.11.2). Catalysed by aminopeptidase N: ANPEP; cytosol aminopeptidase: LAP3.
Glutathione => Glutathione disulfide. Protein dithiol + Glutathione disulfide <=> Protein disulfide + 2 Glutathione (R03915, EC 1.8.4.2). Catalysed by protein-disulfide reductase (glutathione): TXNDC12.
Glutathione <=> Cys-Gly + 5-Oxoproline (R11861, EC 4.3.2.7). Catalysed by glutathione-specific gamma-glutamylcyclotransferase: CHAC2 (103819328), CHAC1 (103826988).
Glutathione => Glutathione disulfide. 2 Glutathione + ROOH <=> Glutathione disulfide + H2O + ROH (R12578, EC 1.11.1.27). Catalysed by peroxiredoxin 6: PRDX6 (103824684).
Spermidine => Spermine. S-Adenosylmethioninamine + Spermidine <=> 5'-Methylthioadenosine + Spermine (R02869, EC 2.5.1.22). Catalysed by spermine synthase: SMS (103815851).
Tryparedoxin => Tryparedoxin disulfide. 2'-Deoxyribonucleoside diphosphate + Tryparedoxin disulfide + H2O <=> Ribonucleoside diphosphate + Tryparedoxin (R08363, EC 1.17.4.1). Catalysed by ribonucleoside-diphosphate reductase subunit M1: RRM1 (103823822); ribonucleoside-diphosphate reductase subunit M2: RRM2B (103813925), RRM2 (103820481).
Trypanothione => Trypanothione disulfide. 2'-Deoxyribonucleoside diphosphate + Trypanothione disulfide + H2O <=> Ribonucleoside diphosphate + Trypanothione (R08364, EC 1.17.4.1). Catalysed by ribonucleoside-diphosphate reductase subunit M1: RRM1; ribonucleoside-diphosphate reductase subunit M2: RRM2B, RRM2.
NADP+ => NADPH. Isocitrate + NADP+ <=> 2-Oxoglutarate + CO2 + NADPH + H+ (R00267, EC 1.1.1.42). Catalysed by isocitrate dehydrogenase: IDH1 (103814474), IDH2 (103816129).
NADP+ => NADPH. 6-Phospho-D-gluconate + NADP+ <=> D-Ribulose 5-phosphate + CO2 + NADPH + H+ (R01528, EC 1.1.1.44). Catalysed by 6-phosphogluconate dehydrogenase: PGD (103820774).
NADP+ => NADPH. beta-D-Glucose 6-phosphate + NADP+ <=> D-Glucono-1,5-lactone 6-phosphate + NADPH + H+ (R02736, EC 1.1.1.363, 1.1.1.49). Catalysed by glucose-6-phosphate 1-dehydrogenase: G6PD (103824897).
L-Ornithine => Putrescine. L-Ornithine <=> Putrescine + CO2 (R00670, EC 4.1.1.17). Catalysed by ornithine decarboxylase: ODC1 (103820519).
Putrescine => Spermidine. S-Adenosylmethioninamine + Putrescine <=> 5'-Methylthioadenosine + Spermidine (R01920, EC 2.5.1.16). Catalysed by spermidine synthase: SRM (103820954).
Cadaverine => Aminopropylcadaverine. S-Adenosylmethioninamine + Cadaverine <=> 5'-Methylthioadenosine + Aminopropylcadaverine (R08359, EC 2.5.1.16). Catalysed by spermidine synthase: SRM.

## Compounds on the reference map, across all species
NADPH; NADP+; Acetyl-CoA; L-Glutamate; Glycine; Glutathione; Ascorbate; L-Ornithine; L-Cysteine; Glutathione disulfide; Putrescine; L-Amino acid; Spermidine; gamma-L-Glutamyl-L-cysteine; Spermine; RX; Cys-Gly; Cadaverine; 5-Oxoproline; Trypanothione; R-S-Glutathione; Trypanothione disulfide; Bis-gamma-glutamylcystine; (5-L-Glutamyl)-L-amino acid; Dehydroascorbate; S-Substituted L-cysteine; S-Substituted N-acetyl-L-cysteine; R-S-Cysteinylglycine; Glutathionylspermidine; Glutathionylspermine; Bis(glutathionyl)spermine; Bis(glutathionyl)spermine disulfide; Aminopropylcadaverine; Glutathionylaminopropylcadaverine; Homotrypanothione; Homotrypanothione disulfide; Tryparedoxin; Tryparedoxin disulfide

## Modules complete in this genome
Glutathione biosynthesis, glutamate => glutathione (M00118)

## Related pathways
Arginine biosynthesis; Alanine, aspartate and glutamate metabolism; Cysteine and methionine metabolism; Taurine and hypotaurine metabolism
